A KEGG organism pathway
Organism: Pan troglodytes (chimpanzee) (Eukaryotes > Animals > Mammals > Primates)
Derived from the reference map by orthology, which does not show that the pathway is active here.

## Interactions and regulation (reference wiring, genes placed by orthology)
  ABL1/BCR activates GRB2 and STAT5A/STAT5B.
  ABL1/BCR activates the complex of CRK/CRKL + CBL and SHC1 group (SHC1, SHC2, SHC3, SHC4) by phosphorylation.
  ABL1/BCR acts indirectly on MYC.
  The complex of CRK/CRKL + CBL activates PIK3CA group (PIK3CA, PIK3CD, PIK3CB, PIK3R3, PIK3R1, PIK3R2).
  PIK3CA group is linked to AKT2/AKT1/AKT3 via Phosphatidylinositol-3,4,5-trisphosphate.
  AKT2/AKT1/AKT3 activates CHUK group (CHUK, IKBKB, IKBKG, 100610002 [IKBKG]) and MDM2 by phosphorylation.
  AKT2/AKT1/AKT3 inhibits BAD and CDKN1B by phosphorylation.
  BAD inhibits BCL2L1.
  CHUK group phosphorylates NFKBIA.
  MDM2 inhibits TP53.
  GRB2 activates GAB2 and SOS1/SOS2.
  GAB2 activates PIK3CA group and PTPN11.
  SOS1/SOS2 activates HRAS/KRAS/NRAS.
  HRAS/KRAS/NRAS activates BRAF/RAF1/ARAF.
  BRAF/RAF1/ARAF activates MAP2K1/MAP2K2 by phosphorylation.
  MAP2K1/MAP2K2 activates MAPK3/MAPK1 by phosphorylation.
  STAT5A/STAT5B induces expression of BCL2L1.
  NFKB1/RELA dissociates from NFKBIA.
  CDKN2A has lost its interaction with MDM2.
  TP53 induces expression of CDKN1A.
  CDKN1A inhibits the complex of CDK4/CDK6 + CCND1.
  The complex of CDK4/CDK6 + CCND1 phosphorylates RB1.
  CDKN2A has lost its interaction with the complex of CDK4/CDK6 + CCND1.
  TP53 has lost its interaction with CDKN1A, GADD45G/GADD45B/GADD45A, BAX, BAK1, DDB2 and POLK.
  E2F1/E2F2/E2F3 dissociates from RB1.
  TGFB1/TGFB2/TGFB3 activates the complex of TGFBR2 + TGFBR1.
  The complex of TGFBR2 + TGFBR1 activates SMAD3 by phosphorylation.
  SMAD4 binds SMAD3.
  MECOM activates the complex of HDAC2/HDAC1/748850 [HDAC1_2] + CTBP2/CTBP1.
  MECOM/RUNX1 activates the complex of HDAC2/HDAC1/748850 [HDAC1_2] + CTBP2/CTBP1.

## Genes
  BCR (458694): breakpoint cluster region protein isoform X1 [K08878; EC 2.7.11.1]
  ABL1 (107976801): tyrosine-protein kinase ABL1 isoform X1 [K06619; EC 2.7.10.2]
  CRK (747142): adapter molecule crk isoform X1 [K04438]
  CRKL (107970369): crk-like protein [K04438]
  CBL (451690): E3 ubiquitin-protein ligase CBL isoform X1 [K04707; EC 2.3.2.27]
  PIK3CA (460858): phosphatidylinositol 4,5-bisphosphate 3-kinase catalytic subunit alpha isoform [K00922; EC 2.7.1.153]
  PIK3CD (457922): phosphatidylinositol 4,5-bisphosphate 3-kinase catalytic subunit delta isoform isoform X1 [K00922; EC 2.7.1.153]
  PIK3CB (471079): phosphatidylinositol 4,5-bisphosphate 3-kinase catalytic subunit beta isoform isoform X1 [K00922; EC 2.7.1.153]
  PIK3R3 (456565): phosphatidylinositol 3-kinase regulatory subunit gamma isoform X2 [K02649]
  PIK3R1 (461836): phosphatidylinositol 3-kinase regulatory subunit alpha isoform X2 [K02649]
  PIK3R2 (455855): phosphatidylinositol 3-kinase regulatory subunit beta [K02649]
  AKT2 (456035): RAC-beta serine/threonine-protein kinase isoform X4 [K04456; EC 2.7.11.1]
  AKT1 (740898): RAC-alpha serine/threonine-protein kinase isoform X1 [K04456; EC 2.7.11.1]
  AKT3 (100609583): RAC-gamma serine/threonine-protein kinase [K04456; EC 2.7.11.1]
  BAD (100615623): bcl2-associated agonist of cell death [K02158]
  BCL2L1 (458156): bcl-2-like protein 1 isoform X1 [K04570]
  CHUK (450673): inhibitor of nuclear factor kappa-B kinase subunit alpha [K04467; EC 2.7.11.10]
  IKBKB (472749): inhibitor of nuclear factor kappa-B kinase subunit beta isoform X1 [K07209; EC 2.7.11.10]
  100610002: NF-kappa-B essential modulator [K07210]
  IKBKG (100609537): LOW QUALITY PROTEIN: NF-kappa-B essential modulator [K07210]
  NFKBIA (467426): NF-kappa-B inhibitor alpha [K04734]
  NFKB1 (461406): nuclear factor NF-kappa-B p105 subunit isoform X3 [K02580]
  RELA (466665): transcription factor p65 [K04735]
  MDM2 (742141): E3 ubiquitin-protein ligase Mdm2 isoform X1 [K06643; EC 2.3.2.27]
  TP53 (455214): cellular tumor antigen p53 isoform X2 [K04451]
  CDKN1B (466947): cyclin-dependent kinase inhibitor 1B [K06624]
  GRB2 (737245): growth factor receptor-bound protein 2 [K04364]
  GAB2 (748918): GRB2-associated-binding protein 2 isoform X1 [K08091]
  PTPN11 (748225): tyrosine-protein phosphatase non-receptor type 11 isoform X1 [K07293; EC 3.1.3.48]
  SOS1 (459171): son of sevenless homolog 1 isoform X2 [K03099]
  SOS2 (452897): son of sevenless homolog 2 isoform X1 [K03099]
  HRAS (466302): GTPase HRas isoform X1 [K02833]
  KRAS (473387): GTPase KRas isoform X1 [K07827]
  NRAS (742713): GTPase NRas [K07828]
  RAF1 (460182): RAF proto-oncogene serine/threonine-protein kinase isoform X2 [K04366; EC 2.7.11.1]
  ARAF (100614256): serine/threonine-protein kinase A-Raf isoform X1 [K08845; EC 2.7.11.1]
  BRAF (463781): serine/threonine-protein kinase B-raf isoform X2 [K04365; EC 2.7.11.1]
  MAP2K1 (450188): dual specificity mitogen-activated protein kinase kinase 1 [K04368; EC 2.7.12.2]
  MAP2K2 (456390): dual specificity mitogen-activated protein kinase kinase 2 isoform X1 [K04369; EC 2.7.12.2]
  MAPK3 (454037): mitogen-activated protein kinase 3 isoform X1 [K04371; EC 2.7.11.24]
  MAPK1 (458680): mitogen-activated protein kinase 1 [K04371; EC 2.7.11.24]
  SHC1 (457351): SHC-transforming protein 1 isoform X7 [K06279]
  SHC2 (749831): LOW QUALITY PROTEIN: SHC-transforming protein 2 [K17447]
  SHC3 (450176): SHC-transforming protein 3 isoform X1 [K17448]
  SHC4 (453414): SHC-transforming protein 4 [K17449]
  MYC (464393): myc proto-oncogene protein [K04377]
  STAT5A (454681): signal transducer and activator of transcription 5A isoform X1 [K11223]
  STAT5B (454679): signal transducer and activator of transcription 5B isoform X1 [K11224]
  CDKN2A (465021): cyclin-dependent kinase inhibitor 2A [K06621]
  CDKN1A (104001067): cyclin-dependent kinase inhibitor 1 isoform X2 [K06625]
  CCND1 (747442): G1/S-specific cyclin-D1 [K04503]
  CDK4 (452025): cyclin-dependent kinase 4 [K02089; EC 2.7.11.22]
  CDK6 (746968): cyclin-dependent kinase 6 isoform X1 [K02091; EC 2.7.11.22]
  RB1 (452715): retinoblastoma-associated protein isoform X2 [K06618]
  E2F1 (107969994): transcription factor E2F1 [K17454]
  E2F2 (469153): transcription factor E2F2 isoform X2 [K09389]
  E2F3 (471865): transcription factor E2F3 isoform X1 [K06620]
  GADD45G (464585): growth arrest and DNA damage-inducible protein GADD45 gamma [K04402]
  GADD45B (744311): growth arrest and DNA damage-inducible protein GADD45 beta [K04402]
  GADD45A (456929): growth arrest and DNA damage-inducible protein GADD45 alpha isoform X2 [K04402]
  BAX (747093): apoptosis regulator BAX isoform X1 [K02159]
  BAK1 (462616): bcl-2 homologous antagonist/killer [K14021]
  DDB2 (451165): DNA damage-binding protein 2 isoform X2 [K10140]
  POLK (461803): DNA polymerase kappa isoform X3 [K03511; EC 2.7.7.7]
  TGFB1 (456060): transforming growth factor beta-1 isoform X2 [K13375]
  TGFB2 (457742): transforming growth factor beta-2 isoform X1 [K13376]
  TGFB3 (453054): transforming growth factor beta-3 isoform X1 [K13377]
  TGFBR1 (472992): TGF-beta receptor type-1 isoform X2 [K04674; EC 2.7.11.30]
  TGFBR2 (460243): TGF-beta receptor type-2 isoform X2 [K04388; EC 2.7.11.30]
  SMAD3 (748161): mothers against decapentaplegic homolog 3 isoform X1 [K23605]
  SMAD4 (468537): mothers against decapentaplegic homolog 4 isoform X1 [K04501]
  MECOM (460837): MDS1 and EVI1 complex locus protein EVI1 isoform X7 [K04462; EC 2.1.1.367]
  RUNX1 (101058316): runt-related transcription factor 1 isoform X1 [K08367]
  CTBP2 (450810): C-terminal-binding protein 2 isoform X1 [K04496; EC 1.1.1.428]
  CTBP1 (738792): C-terminal-binding protein 1 isoform X3 [K04496; EC 1.1.1.428]
  748850: histone deacetylase 1 isoform X1 [K06067; EC 3.5.1.98]
  HDAC2 (462950): histone deacetylase 2 isoform X2 [K06067; EC 3.5.1.98]
  HDAC1 (107966150): histone deacetylase 1 isoform X3 [K06067; EC 3.5.1.98]

## Compounds on the reference map, across all species
Phosphatidylinositol-3,4,5-trisphosphate

Name of this pathway: Chronic myeloid leukemia - Pan troglodytes (chimpanzee)
KEGG pathway ptr05220
Class: Human Diseases > Cancer: specific types

Chronic myeloid leukemia (CML) is a clonal myeloproliferative disorder of a pluripotent stem cell. The natural history of CML has a triphasic clinical course comprising of an initial chronic phase (CP), which is characterized by expansion of functionally normal myeloid cells, followed by an accelerated phase (AP) and finally a more aggressive blast phase (BP), with loss of terminal differentiation capacity. On the cellular level, CML is associated with a specific chromosome abnormality, the t(9; 22) reciprocal translocation that forms the Philadelphia (Ph) chromosome. The Ph chromosome is the result of a molecular rearrangement between the c-ABL proto-oncogene on chromosome 9 and the BCR (breakpoint cluster region) gene on chromosome 22. The BCR/ABL fusion gene encodes p210 BCR/ABL, an oncoprotein, which, unlike the normal p145 c-Abl, has constitutive tyrosine kinase activity and is predominantly localized in the cytoplasm. While fusion of c-ABL and BCR is believed to be the primary cause of the chronic phase of CML, progression to blast crisis requires other molecular changes. Common secondary abnormalities include mutations in TP53, RB, and p16/INK4A, or overexpression of genes such as EVI1. Additional chromosome translocations are also observed,such as t(3;21)(q26;q22), which generates AML1-EVI1.

## Related pathways
  MAPK signaling pathway; Cell cycle; p53 signaling pathway; PI3K-Akt signaling pathway; Apoptosis; TGF-beta signaling pathway; Hematopoietic cell lineage

## References
  Ren R. Mechanisms of BCR-ABL in the pathogenesis of chronic myelogenous leukaemia. Nat Rev Cancer 5:172-83 (2005) doi:10.1038/nrc1567
  Deininger MW et al. The molecular biology of chronic myeloid leukemia. Blood 96:3343-56 (2000)
  Calabretta B and Perrotti D. The biology of CML blast crisis. Blood 103:4010-22 (2004) doi:10.1182/blood-2003-12-4111
  Faderl S et al. The biology of chronic myeloid leukemia. N Engl J Med 341:164-72 (1999) doi:10.1056/NEJM199907153410306
  Mitani K. Molecular mechanisms of leukemogenesis by AML1/EVI-1. Oncogene 23:4263-9 (2004) doi:10.1038/sj.onc.1207777
  Dong M and Blobe GC. Role of transforming growth factor-beta in hematologic malignancies. Blood 107:4589-96 (2006) doi:10.1182/blood-2005-10-4169
  Kurokawa M et al. The t(3;21) fusion product, AML1/Evi-1, interacts with Smad3 and blocks transforming growth factor-beta-mediated growth inhibition of myeloid cells. Blood 92:4003-12 (1998) PMID:9834202
  Brusa G et al. p53 loss of function enhances genomic instability and accelerates clonal evolution of murine myeloid progenitors expressing the p(210)BCR-ABL tyrosine kinase. Haematologica 88:622-30 (2003)
  Baldwin AS. Control of oncogenesis and cancer therapy resistance by the transcription factor NF-kappaB. J Clin Invest 107:241-6 (2001) doi:10.1172/JCI11991
  Shin I et al. PKB/Akt mediates cell-cycle progression by phosphorylation of p27(Kip1) at threonine 157 and modulation of its cellular localization. Nat Med 8:1145-52 (2002) doi:10.1038/nm759
  Hantschel O et al. BCR-ABL uncouples canonical JAK2-STAT5 signaling in chronic myeloid leukemia. Nat Chem Biol 8:285-93 (2012) doi:10.1038/nchembio.775
